# Cysteine and methionine metabolism - Chryseobacterium nakagawai
KEGG pathway cnk00270
Organism: Chryseobacterium nakagawai (Prokaryotes > Bacteria > Bacteroidota > Chryseobacterium)
Derived from the reference map by orthology, which does not show that the pathway is active here.
Class: Metabolism > Amino acid metabolism

Cysteine and methionine are sulfur-containing amino acids. Cysteine is synthesized from serine through different pathways in different organism groups. In bacteria and plants, cysteine is converted from serine (via acetylserine) by transfer of hydrogen sulfide. In animals, methionine-derived homocysteine is used as sulfur source and its condensation product with serine (cystathionine) is converted to cysteine. Cysteine is metabolized to pyruvate in multiple routes. Methionine is an essential amino acid, which animals cannot synthesize. In bacteria and plants, methionine is synthesized from aspartate. S-Adenosylmethionine (SAM), synthesized from methionine and ATP, is a methyl group donor in many important transfer reactions including DNA methylation for regulation of gene expression. SAM may also be used to regenerate methionine in the methionine salvage pathway.

## Methionine degradation (module M00035, complete in this genome)
(1) L-Methionine => S-Adenosyl-L-methionine. Orthophosphate + Diphosphate + S-Adenosyl-L-methionine <=> ATP + L-Methionine + H2O (R00177, EC 2.5.1.6). Catalysed by S-adenosylmethionine synthetase: EG343_12575.
(2) S-Adenosyl-L-methionine => S-Adenosyl-L-homocysteine. S-Adenosyl-L-methionine + DNA cytosine <=> S-Adenosyl-L-homocysteine + 5-Methylcytosine in DNA (R04858, EC 2.1.1.37). Catalysed by DNA (cytosine-5)-methyltransferase 1: dcm (EG343_18020), EG343_21665, EG343_25020.
(3) S-Adenosyl-L-homocysteine => L-Homocysteine. S-Adenosyl-L-homocysteine + H2O <=> Adenosine + L-Homocysteine (R00192, EC 3.13.2.1). Catalysed by adenosylhomocysteinase: EG343_06960.
(4) L-Serine + L-Homocysteine => L-Cystathionine. L-Serine + L-Homocysteine <=> L-Cystathionine + H2O (R01290, EC 4.2.1.22). Catalysed by cystathionine beta-synthase: EG343_02190, EG343_07530, EG343_20955.

## Cysteine biosynthesis, serine => cysteine (module M00021, complete in this genome)
(1) L-Serine <=> O-Acetyl-L-serine. L-Serine + Acetyl-CoA <=> O-Acetyl-L-serine + CoA (R00586, EC 2.3.1.30). Catalysed by serine O-acetyltransferase: EG343_01815, EG343_15760.
(2) O-Acetyl-L-serine + Hydrogen sulfide => L-Cysteine. O-Acetyl-L-serine + Hydrogen sulfide <=> L-Cysteine + Acetate (R00897, EC 2.5.1.47). Catalysed by cysteine synthase: cysK (EG343_01820).

## Methionine biosynthesis, aspartate => homoserine => methionine (module M00017, partly present)
(1) L-Aspartate => 4-Phospho-L-aspartate. ATP + L-Aspartate <=> ADP + 4-Phospho-L-aspartate (R00480, EC 2.7.2.4). Catalysed by aspartate kinase: EG343_07345; bifunctional aspartokinase / homoserine dehydrogenase 1: EG343_09575, EG343_16765.
(2) 4-Phospho-L-aspartate => L-Aspartate 4-semialdehyde. L-Aspartate 4-semialdehyde + Orthophosphate + NADP+ <=> 4-Phospho-L-aspartate + NADPH + H+ (R02291, EC 1.2.1.11). Catalysed by aspartate-semialdehyde dehydrogenase: EG343_15605.
(3) L-Aspartate 4-semialdehyde <=> L-Homoserine. L-Homoserine + NAD+ <=> L-Aspartate 4-semialdehyde + NADH + H+ (R01773, EC 1.1.1.3). Catalysed by bifunctional aspartokinase / homoserine dehydrogenase 1: EG343_09575, EG343_16765. Alternatively: L-Homoserine + NADP+ <=> L-Aspartate 4-semialdehyde + NADPH + H+ (R01775, EC 1.1.1.3). Catalysed by bifunctional aspartokinase / homoserine dehydrogenase 1: EG343_09575, EG343_16765.
(4) L-Homoserine <=> O-Succinyl-L-homoserine. Succinyl-CoA + L-Homoserine <=> CoA + O-Succinyl-L-homoserine (R01777, EC 2.3.1.46). Catalysed by homoserine O-acetyltransferase/O-succinyltransferase: EG343_16760.
(5) O-Succinyl-L-homoserine => L-Cystathionine. Reaction R03260. No gene is listed for this step.
(6) From the product of step 3: L-Homoserine => O-Phospho-L-homoserine. ATP + L-Homoserine <=> ADP + O-Phospho-L-homoserine (R01771, EC 2.7.1.39). Catalysed by homoserine kinase: EG343_09580.
(7) O-Phospho-L-homoserine => L-Cystathionine. Reaction R13363. No gene is listed for this step.
(8) L-Cystathionine => L-Homocysteine. Reaction R01286. No gene is listed for this step.
(9) L-Homocysteine => L-Methionine. 5-Methyltetrahydrofolate + L-Homocysteine <=> Tetrahydrofolate + L-Methionine (R00946, EC 2.1.1.13). Catalysed by 5-methyltetrahydrofolate--homocysteine methyltransferase: EG343_16775, metH (EG343_16785). Alternatively: 5-Methyltetrahydropteroyltri-L-glutamate + L-Homocysteine <=> Tetrahydropteroyltri-L-glutamate + L-Methionine (R04405, EC 2.1.1.14). Catalysed by 5-methyltetrahydropteroyltriglutamate--homocysteine methyltransferase: EG343_01925.

## Further reactions
- 5'-Methylthioadenosine => 5-Methylthio-D-ribose. 5'-Methylthioadenosine + H2O <=> Adenine + 5-Methylthio-D-ribose (R01401, EC 3.2.2.9). Catalysed by adenosylhomocysteine nucleosidase: EG343_01455.
- S-Adenosyl-L-homocysteine => S-Ribosyl-L-homocysteine. S-Adenosyl-L-homocysteine + H2O <=> S-Ribosyl-L-homocysteine + Adenine (R00194, EC 3.2.2.9). Catalysed by adenosylhomocysteine nucleosidase: EG343_01455.
- L-Cystathionine <=> L-Cysteine. L-Cystathionine + H2O <=> L-Cysteine + Ammonia + 2-Oxobutanoate (R01001, EC 4.4.1.1). Catalysed by cystathionine gamma-lyase: EG343_07800.
- L-Methionine => Methanethiol. L-Methionine + H2O <=> Methanethiol + Ammonia + 2-Oxobutanoate (R00654, EC 4.4.1.11). Catalysed by methionine-gamma-lyase: EG343_22440.
- L-Homoserine => O-Acetyl-L-homoserine. Acetyl-CoA + L-Homoserine <=> CoA + O-Acetyl-L-homoserine (R01776, EC 2.3.1.31). Catalysed by homoserine O-acetyltransferase/O-succinyltransferase: EG343_16760.
- 2-Oxobutanoate <=> (S)-2-Aminobutanoate. (S)-2-Aminobutanoate + 2-Oxoglutarate <=> 2-Oxobutanoate + L-Glutamate (R10991, EC 2.6.1.42). Catalysed by branched-chain amino acid aminotransferase: ilvE (EG343_22250), EG343_25365.
- O-Succinyl-L-homoserine => L-Homocysteine. O-Succinyl-L-homoserine + Hydrogen sulfide <=> L-Homocysteine + Succinate (R01288, EC 2.5.1.-). Catalysed by O-succinylhomoserine sulfhydrylase: EG343_16770.
- L-Cysteine <=> Pyruvate. L-Cysteine + H2O <=> Hydrogen sulfide + Pyruvate + Ammonia (R00782, EC 4.4.1.1). Catalysed by cystathionine gamma-lyase: EG343_07800.
- 3-Sulfino-L-alanine => 3-Sulfinylpyruvate. 3-Sulfino-L-alanine + 2-Oxoglutarate <=> 3-Sulfinylpyruvate + L-Glutamate (R02619, EC 2.6.1.1). Catalysed by aspartate aminotransferase: EG343_02315, EG343_09295, EG343_25480.
- Mercaptopyruvate => Pyruvate. Mercaptopyruvate + Thioredoxin <=> Hydrogen sulfide + Pyruvate + Thioredoxin disulfide (R03105, EC 2.8.1.2). Catalysed by thiosulfate/3-mercaptopyruvate sulfurtransferase: EG343_14510, EG343_21310.
- L-Cysteine <=> Mercaptopyruvate. L-Cysteine + 2-Oxoglutarate <=> Mercaptopyruvate + Glutamate (R00896, EC 2.6.1.1). Catalysed by aspartate aminotransferase: EG343_02315, EG343_09295, EG343_25480.
- L-Cysteate <=> 3-Sulfopyruvate. L-Cysteate + 2-Oxoglutarate <=> 3-Sulfopyruvate + L-Glutamate (R02433, EC 2.6.1.1). Catalysed by aspartate aminotransferase: EG343_02315, EG343_09295, EG343_25480.
- L-Cysteate => HSO3- + Pyruvate. L-Cysteate + H2O <=> Pyruvate + HSO3- + Ammonia (R07634, EC 4.4.1.25). Catalysed by L-cysteate sulfo-lyase: EG343_05330.
- L-Cystine => Thiocysteine. L-Cystine + H2O <=> Pyruvate + Ammonia + Thiocysteine (R02408, EC 4.4.1.1). Catalysed by cystathionine gamma-lyase: EG343_07800.
- L-Serine => Dehydroalanine. L-Serine <=> Dehydroalanine + H2O (R00590, EC 4.3.1.17). Catalysed by L-serine dehydratase: EG343_22070.
- O-Phospho-L-serine <=> 3-Phosphonooxypyruvate. O-Phospho-L-serine + 2-Oxoglutarate <=> 3-Phosphonooxypyruvate + L-Glutamate (R04173, EC 2.6.1.52). Catalysed by phosphoserine aminotransferase: serC (EG343_25430).
- 3-Phosphonooxypyruvate <=> 3-Phospho-D-glycerate. 3-Phospho-D-glycerate + NAD+ <=> 3-Phosphonooxypyruvate + NADH + H+ (R01513, EC 1.1.1.95). Catalysed by D-3-phosphoglycerate dehydrogenase / 2-oxoglutarate reductase: EG343_12630, EG343_21155, EG343_23320, EG343_25425.
- O-Phospho-L-serine => L-Cysteine. O-Phospho-L-serine + Hydrogen sulfide <=> L-Cysteine + Orthophosphate (R07274, EC 2.5.1.47). Catalysed by cysteine synthase: cysK.
- L-Methionine S-oxide => L-Methionine. L-Methionine + Thioredoxin disulfide + H2O <=> L-Methionine S-oxide + Thioredoxin (R02025, EC 1.8.4.14). Catalysed by L-methionine (R)-S-oxide reductase: EG343_21895.
- (2R)-3-Sulfolactate <=> 3-Sulfopyruvate. (2R)-3-Sulfolactate + NAD+ <=> 3-Sulfopyruvate + NADH + H+ (R07136, EC 1.1.1.37). Catalysed by malate dehydrogenase: EG343_07925.
- D-Cysteate + H2O <=> Pyruvate + HSO3- + Ammonia (R13759). Catalysed by L-cysteate sulfo-lyase: EG343_05330.

## Modules complete in this genome
- Cysteine biosynthesis, serine => cysteine (M00021)
- Methionine degradation (M00035)
- Cysteine biosynthesis, homocysteine + serine => cysteine (M00338)
